KDO(2)-lipid A biosynthesis in Desulfovibrio fairfieldensis

Class: Glycolipid biosynthesis. Proteins placed by automatic annotation (unreviewed entries).

Other members. Genes: acpP (AXF13_03860, A0A120KLT9)
